Chlorella Ohadii GEM (fayazsoleymani/c_ohadii_GEM): Reactions with no subsystem (part 2 of 5)
Organism: Chlorella ohadii
1720 reactions and 239 genes.

- 4-(phosphooxy)pentanoyl-CoA + H2O -> CPD-15660 + phosphate in the peroxisome. 4-(phosphooxy)pentanoyl-CoA phosphatase/mutase, encoded by KAI7835657.1.
- pheophytin b + H2O -> pheophorbide b + H+ + phytol in the chloroplast. pheophytinase b (EC 3.1.1.14), encoded by KAI7837094.1.
- UDP-alpha-D-glucose + brassicasterol -> brassicasterol 3-O-beta-D-glucoside + UDP + H+ in the cytoplasm. brassicasterol glucosyltransferase (EC 2.4.1.173), encoded by KAI7841768.1.
- A-5-prime-PP-5-prime-RNA-DNA + H2O -> 5-Prime-Phosphate-Terminated-RNA-DNAs + AMP + 2 H+ in the cytoplasm. 5'-App5'-DNA adenylate hydrolase (EC 3.6.1.71), encoded by KAI7843036.1.
- [GL0501] MGDG(18:1(9Z)/16:0), prokaryotic + H2O -> sn-1-lyso-2-16:0-monogalactosyldiacylglycerol + H+ + oleate in the chloroplast. 1-18:1-2-16:0-monogalactosyldiacylglycerol lipase (EC 3.1.1.26), encoded by KAI7843040.1.
- DIPEPTIDES + H2O -> 2 Amino-Acids-20 in the cytoplasm. nonspecific dipeptidase (EC 3.4.13.18), encoded by KAI7839648.1.
- Carotenoid-psi-end-group -> Carotenoid-beta-end-group in the cytoplasm. lycopene beta-cyclase;lycopene beta- cyclase;lycopene beta cyclase (EC 5.5.1.19), encoded by KAI7844238.1 or KAI7837968.1.
- NADH-P-OR-NOP + Uracil17-in-tRNAs + H+ -> 56-Dihydrouracil17-in-tRNAs + NAD-P-OR-NOP in the cytoplasm. tRNA-dihydrouridine17 synthase (EC 1.3.1.88), encoded by KAI7837277.1.
- acetyl-CoA + L-methionyl-L-lysyl-Protein -> CoA + N-Ac-L-methionyl-L-lysyl-Protein + H+ in the cytoplasm. N-terminal L-methionine Nalpha-acetyltransferase (EC 2.3.1.258), encoded by KAI7838932.1.
- Acceptor + (R)-lactate -> pyruvate + Donor-H2 in the mitochondrion. (R)-2-hydroxy-acid:(acceptor) 2-oxidoreductase (EC 1.1.99.6), encoded by KAI7845836.1. KEGG R00297.
- Charged-ARG-tRNAs + General-Protein-Substrates -> ARG-tRNAs + Protein-N-terminal-L-Arginine in the cytoplasm. arginyl-tRNA--protein transferase (EC 2.3.2.8), encoded by KAI7844474.1. KEGG R03862.
- CPD-8528 -> PEPTIDAMIDE-CPD + glyoxylate in the extracellular. Peptidylamidoglycolate peptidylamide-lyase (EC 4.3.2.5), encoded by KAI7845909.1. KEGG R03874.
- tRNA-precursors + ATP + 2 CTP -> 3 diphosphate + tRNAs-with-CCA in the cytoplasm. CCA tRNA nucleotidyltransferase (EC 2.7.7.72), encoded by KAI7837314.1. KEGG R09382.
- Cytidine-34-tRNAIle2 + L-lysine + ATP -> AMP + Lysidine-tRNA-Ile2 + diphosphate + 2 H+ in the cytoplasm. tRNAIle-lysidine synthetase (EC 6.3.4.19), encoded by KAI7843830.1. KEGG R09597.
- beta-carotene + 4 H+ + 2 oxygen + 4 Reduced-ferredoxins -> 2 H2O + 4 Oxidized-ferredoxins + zeaxanthin in the chloroplast. CrtZ (EC 1.14.15.24), encoded by KAI7837698.1. KEGG R09747.
- 4 H+ + 2 oxygen + zeaxanthin + 4 Reduced ferredoxin -> violaxanthin + 2 H2O + 4 Oxidized ferredoxin in the chloroplast. zeaxanthin,NADH:oxygen oxidoreductase, encoded by KAI7846026.1. Closed in the default model.
- 6-hydroxyhexan-6-olide -> 6-oxohexanoate + H+ in the cytoplasm. rxn12004, no gene assigned. KEGG R05098.
- 3-oxo-L-alanine + H+ -> CO2 + 2-aminoacetaldehyde in the cytoplasm. rxn04645, no gene assigned. KEGG R06830.
- C-132-carboxypyropheophorbide a -> CO2 + pyropheophorbide a in the cytoplasm. R08976, no gene assigned. KEGG R08976.
- ATP + 1-Phosphatidyl-D-myo-inositol -> 1-Phosphatidyl-1D-myo-inositol 5-phosphate + ADP in the cytoplasm. ATP:1-phosphatidyl-1D-myo-inositol 5-phosphotransferase, encoded by KAI7839571.1.
- (-)-5-Oxo-1,2-campholide -> [(1R)-2,2,3-Trimethyl-5-oxocyclopent-3-enyl]acetate in the cytoplasm. R13091, no gene assigned.
- NADP+ + (S)-dihydroorotate -> NADPH + H+ + orotate in the cytoplasm. (S)-dihydroorotate:NADP+ oxidoreductase (EC 1.3.1.15), no gene assigned. KEGG R01866.
- D-Mannose 6-phosphate + H2O -> D-Mannose + phosphate in the cytoplasm. RXN-17724, no gene assigned.
- H+ + NADH-P-OR-NOP + Uracil47-in-tRNAs -> NAD-P-OR-NOP + 56-Dihydrouracil47-in-tRNAs in the mitochondrion. tRNA-dihydrouridine47 synthase_mitochondrion (EC 1.3.1.89), encoded by KAI7836422.1 or KAI7845925.1.
- 2 S-adenosyl-L-methionine + 23S-rRNA-adenine-2503 + 2 Reduced-2Fe-2S-Ferredoxins -> 5'-deoxyadenosine + L-methionine + S-adenosyl-L-homocysteine + 23S-rRNA-2-methyladenine2503 + 2 Oxidized-2Fe-2S-Ferredoxins in the mitochondrion. 23S rRNA m2A2503 methyltransferase_mitochondrion (EC 2.1.1.192), encoded by KAI7839520.1 or KAI7841118.1 or KAI7844767.1.
- H2O + lactulose -> beta-D-galactopyranose + Fructofuranose in the extracellular. lactulose galactohydrolase_extracellular, encoded by KAI7835592.1 or KAI7835594.1 or KAI7835595.1.
- L-methionine-(S)-S-oxide + Red-Thioredoxin -> L-methionine + H2O + Ox-Thioredoxin in the mitochondrion. methionine sulfoxide reductase;methionine-S-sulfoxide reductase_mitochondrion (EC 1.8.4.13), encoded by KAI7835671.1 or KAI7836553.1. KEGG R07606.
- Gcv-H + Lipoyl-ACPs -> H+ + Acyl-carrier protein + PROTEIN-LIPOYLLYSINE in the chloroplast. lipoyl-protein ligase_chloroplast, encoded by KAI7838568.1 or KAI7845646.1.
- hn + an intrastrand non-adjacent cyclobutane thymidine dimer in DNA -> a DNA with nonadjacent thymidines in the endoplasmicReticulum. deoxyribodipyrimidine photolyase_endoplasmicReticulum (EC 4.1.99.3), encoded by KAI7839727.1 or KAI7843632.1.
- H+ + NADP+ + 2 E- -> NADPH in the chloroplast. photosystem I_chloroplast, encoded by KAI7837908.1 and KAI7838123.1 and KAI7839938.1 and KAI7843186.1 and KAI7843890.1 and KAI7844617.1 and KAI7845648.1.
- H2O + Protein-With-N-Terminal-Met -> L-methionine + Peptide-Holder-Alternative in the mitochondrion. methionine aminopeptidase_mitochondrion (EC 3.4.11.18), encoded by KAI7837907.1 or KAI7839261.1 or KAI7844286.1.
- H2O + DNA-with-Uracils -> DNA-containing-a-Apyrimidinic-Sites + uracil in the chloroplast. uracil-DNA glycosylase;uracil DNA glycosylase_chloroplast (EC 3.2.2.27), encoded by KAI7840706.1 or KAI7846131.1.
- ATP + adenosine 5'-phosphoselenate -> ADP + 3'-Phosphoadenylylselenate in the cytoplasm. ATP:adenylylsulfate 3'-phosphotransferase_cytoplasm, encoded by KAI7845967.1.
- CO2 + NADPH + H+ + THF-GLU-N -> NADP+ + H2O + FORMYL-THF-GLU-N in the cytoplasm. 10-formyltetrahydrofolate dehydrogenase, encoded by KAI7838277.1.
- D-threo-isocitrate -> citrate in the mitochondrion. aconitase (EC 4.2.1.3), encoded by KAI7840319.1. KEGG R01324.
- 3'-Phosphoadenylylselenate + ADP -> ATP + adenosine 5'-phosphoselenate in the chloroplast. ATP:adenylylsulfate 3'-phosphotransferase, encoded by KAI7839658.1 or KAI7839659.1.
- H+ + THF-GLU-N + NADPH + CO2 -> FORMYL-THF-GLU-N + H2O + NADP+ in the mitochondrion. 10-formyltetrahydrofolate dehydrogenase_mitochondrion, encoded by KAI7845087.1.
- AMP + UTP -> UDP + ADP in the cytoplasm. Uridine triphosphate:AMP phosphotransferase;, encoded by KAI7840281.1. Closed in the default model.
- 7,8-diaminopelargonate + CO2 -> C22458 in the mitochondrion. R12933, encoded by KAI7844856.1. Closed in the default model.
- H2O + NADP+ + 4-Aminobutanal -> 2 H+ + NADPH + GABA in the mitochondrion. RXN-14209_mitochondrion, encoded by KAI7838277.1 or KAI7843054.1 or KAI7845087.1. Closed in the default model.
- H2O + NADP+ + 4-Aminobutanal -> 2 H+ + NADPH + GABA in the endoplasmicReticulum. RXN-14209_endoplasmicReticulum, encoded by KAI7843680.1. Closed in the default model.
- 37003 Pool -> prot_KAI7835279.1 in the 0. e_KAI7835279.1, no gene assigned.
- 88815.3 Pool -> prot_KAI7835327.1 in the 0. e_KAI7835327.1, no gene assigned.
- 27446.6 Pool -> prot_KAI7835341.1 in the 0. e_KAI7835341.1, no gene assigned.
- 9.42027e-06 prot_KAI7835341.1 + pmet_PEPTIDYLPROLYL-ISOMERASE-RXN -> in the 0. PEPTIDYLPROLYL-ISOMERASE-RXNNo5, no gene assigned.
- 45094.4 Pool -> prot_KAI7835358.1 in the 0. e_KAI7835358.1, no gene assigned.
- 50955.7 Pool -> prot_KAI7835366.1 in the 0. e_KAI7835366.1, no gene assigned.
- 47857.2 Pool -> prot_KAI7835372.1 in the 0. e_KAI7835372.1, no gene assigned.
- 27136.6 Pool -> prot_KAI7835388.1 in the 0. e_KAI7835388.1, no gene assigned.
- 46983.5 Pool -> prot_KAI7835395.1 in the 0. e_KAI7835395.1, no gene assigned.
- 1.68832e-05 prot_KAI7835395.1 + pmet_GCVMULTI-RXN -> in the 0. GCVMULTI-RXNNo1, no gene assigned.
- 67644.7 Pool -> prot_KAI7835402.1 in the 0. e_KAI7835402.1, no gene assigned.
- 2.95298e-06 prot_KAI7835402.1 + pmet_GAPOXNPHOSPHN-RXN -> in the 0. GAPOXNPHOSPHN-RXNNo4, no gene assigned.
- 68581.7 Pool -> prot_KAI7835403.1 in the 0. e_KAI7835403.1, no gene assigned.
- 2.61168e-06 prot_KAI7835403.1 + pmet_GAPOXNPHOSPHN-RXN -> in the 0. GAPOXNPHOSPHN-RXNNo2, no gene assigned.
- 46783.8 Pool -> prot_KAI7835418.1 in the 0. e_KAI7835418.1, no gene assigned.
- 31418 Pool -> prot_KAI7835426.1 in the 0. e_KAI7835426.1, no gene assigned.
- 65910.3 Pool -> prot_KAI7835429.1 in the 0. e_KAI7835429.1, no gene assigned.
- 65469.8 Pool -> prot_KAI7835430.1 in the 0. e_KAI7835430.1, no gene assigned.
- 59443.3 Pool -> prot_KAI7835432.1 in the 0. e_KAI7835432.1, no gene assigned.
- 155835 Pool -> prot_KAI7835447.1 in the 0. e_KAI7835447.1, no gene assigned.
- 57020.7 Pool -> prot_KAI7835449.1 in the 0. e_KAI7835449.1, no gene assigned.
- 59653.3 Pool -> prot_KAI7835457.1 in the 0. e_KAI7835457.1, no gene assigned.
- 44345 Pool -> prot_KAI7835473.1 in the 0. e_KAI7835473.1, no gene assigned.
- 1.78708e-05 prot_KAI7835473.1 + pmet_RXN-2602 -> in the 0. RXN-2602No2, no gene assigned.
- 74319.5 Pool -> prot_KAI7835482.1 in the 0. e_KAI7835482.1, no gene assigned.
- 72937.8 Pool -> prot_KAI7835483.1 in the 0. e_KAI7835483.1, no gene assigned.
- 78753.5 Pool -> prot_KAI7835491.1 in the 0. e_KAI7835491.1, no gene assigned.
- 71075.1 Pool -> prot_KAI7835500.1 in the 0. e_KAI7835500.1, no gene assigned.
- 33906.4 Pool -> prot_KAI7835503.1 in the 0. e_KAI7835503.1, no gene assigned.
- 25864.6 Pool -> prot_KAI7835504.1 in the 0. e_KAI7835504.1, no gene assigned.
- 58701.7 Pool -> prot_KAI7835508.1 in the 0. e_KAI7835508.1, no gene assigned.
- 4 (S)-methylmalonyl-CoA [mitochondrion] + 9 H+ [mitochondrion] + 4 NADPH [mitochondrion] + 4-nitrobenzoyl-CoA [mitochondrion] + malonyl-CoA [mitochondrion] + 3.49073e-05 prot_KAI7835508.1 [0] -> demethylluteothin [mitochondrion] + 3 H2O [mitochondrion] + 4 NADP+ [mitochondrion] + 6 CoA [mitochondrion] + 5 CO2 [mitochondrion]. aureothin polyketide synthase (EC 2.3.1.289), encoded by KAI7840303.1.
- 50450.7 Pool -> prot_KAI7835527.1 in the 0. e_KAI7835527.1, no gene assigned.
- 47867.7 Pool -> prot_KAI7835529.1 in the 0. e_KAI7835529.1, no gene assigned.
- 20920 Pool -> prot_KAI7835532.1 in the 0. e_KAI7835532.1, no gene assigned.
- 49085.5 Pool -> prot_KAI7835537.1 in the 0. e_KAI7835537.1, no gene assigned.
- 1.29031e-05 prot_KAI7835537.1 + pmet_RXN0-5330 -> in the 0. RXN0-5330No2, no gene assigned.
- 39664.3 Pool -> prot_KAI7835539.1 in the 0. e_KAI7835539.1, no gene assigned.
- 65156.5 Pool -> prot_KAI7835540.1 in the 0. e_KAI7835540.1, no gene assigned.
- 61520.1 Pool -> prot_KAI7835543.1 in the 0. e_KAI7835543.1, no gene assigned.
- 167504 Pool -> prot_KAI7835549.1 in the 0. e_KAI7835549.1, no gene assigned.
- 7.87939e-06 prot_KAI7835549.1 + pmet_3.2.1.48-RXN -> in the 0. 3.2.1.48-RXNNo1, no gene assigned.
- 77977.9 Pool -> prot_KAI7835555.1 in the 0. e_KAI7835555.1, no gene assigned.
- 137689 Pool -> prot_KAI7835559.1 in the 0. e_KAI7835559.1, no gene assigned.
- 83207.9 Pool -> prot_KAI7835592.1 in the 0. e_KAI7835592.1, no gene assigned.
- 79011.2 Pool -> prot_KAI7835603.1 in the 0. e_KAI7835603.1, no gene assigned.
- 40371.2 Pool -> prot_KAI7835626.1 in the 0. e_KAI7835626.1, no gene assigned.
- 109631 Pool -> prot_KAI7835628.1 in the 0. e_KAI7835628.1, no gene assigned.
- 37825.8 Pool -> prot_KAI7835629.1 in the 0. e_KAI7835629.1, no gene assigned.
- 30738.4 Pool -> prot_KAI7835631.1 in the 0. e_KAI7835631.1, no gene assigned.
- 29156.8 Pool -> prot_KAI7835635.1 in the 0. e_KAI7835635.1, no gene assigned.
- 79978 Pool -> prot_KAI7835657.1 in the 0. e_KAI7835657.1, no gene assigned.
- 36409.5 Pool -> prot_KAI7835698.1 in the 0. e_KAI7835698.1, no gene assigned.
- 9.83349e-05 prot_KAI7835698.1 + pmet_RXN-10841 -> in the 0. RXN-10841No5, no gene assigned.
- 31406.5 Pool -> prot_KAI7835729.1 in the 0. e_KAI7835729.1, no gene assigned.
- 133231 Pool -> prot_KAI7835730.1 in the 0. e_KAI7835730.1, no gene assigned.
- 7.26554e-06 prot_KAI7835730.1 + pmet_dRXN_R10949_ENDOPLASMIC_RETICULUM -> in the 0. dRXN_R10949_ENDOPLASMIC_RETICULUMNo1, no gene assigned.
- 63154.3 Pool -> prot_KAI7835734.1 in the 0. e_KAI7835734.1, no gene assigned.
- 13642.8 Pool -> prot_KAI7835770.1 in the 0. e_KAI7835770.1, no gene assigned.
- 2.13802e-05 prot_KAI7835770.1 + pmet_NADH-DEHYDROG-A-RXN -> in the 0. NADH-DEHYDROG-A-RXNNo9, no gene assigned.
- 40591 Pool -> prot_KAI7835790.1 in the 0. e_KAI7835790.1, no gene assigned.
- 3.00797e-05 prot_KAI7835790.1 + pmet_SULFOCYS-RXN -> in the 0. SULFOCYS-RXNNo3, no gene assigned.
- 3.09886e-05 prot_KAI7835790.1 + pmet_R04859 -> in the 0. cysteine synthase (Thiosulfate), no gene assigned.
- 37611.1 Pool -> prot_KAI7835791.1 in the 0. e_KAI7835791.1, no gene assigned.
- 28131.6 Pool -> prot_KAI7835796.1 in the 0. e_KAI7835796.1, no gene assigned.
- 2.49809e-05 prot_KAI7835796.1 + pmet_NADH-DEHYDROG-A-RXN -> in the 0. NADH-DEHYDROG-A-RXNNo11, no gene assigned.
- 84413 Pool -> prot_KAI7835802.1 in the 0. e_KAI7835802.1, no gene assigned.
- 0.000194759 prot_KAI7835802.1 + pmet_HOMOCYSMET-RXN -> in the 0. HOMOCYSMET-RXNNo1, no gene assigned.
- 82858.2 Pool -> prot_KAI7835803.1 in the 0. e_KAI7835803.1, no gene assigned.
- 0.000159319 prot_KAI7835803.1 + pmet_HOMOCYSMET-RXN -> in the 0. HOMOCYSMET-RXNNo2, no gene assigned.
- 105600 Pool -> prot_KAI7835829.1 in the 0. e_KAI7835829.1, no gene assigned.
- 126413 Pool -> prot_KAI7835830.1 in the 0. e_KAI7835830.1, no gene assigned.
- 5.77496e-05 prot_KAI7835830.1 + pmet_35-CYCLIC-GMP-PHOSPHODIESTERASE-RXN -> in the 0. 35-CYCLIC-GMP-PHOSPHODIESTERASE-RXNNo1, no gene assigned.
- 70899.7 Pool -> prot_KAI7835841.1 in the 0. e_KAI7835841.1, no gene assigned.
- 43020.4 Pool -> prot_KAI7835873.1 in the 0. e_KAI7835873.1, no gene assigned.
- 25121.2 Pool -> prot_KAI7835882.1 in the 0. e_KAI7835882.1, no gene assigned.
- 68243.5 Pool -> prot_KAI7835908.1 in the 0. e_KAI7835908.1, no gene assigned.
- 22594.7 Pool -> prot_KAI7835941.1 in the 0. e_KAI7835941.1, no gene assigned.
- 1.12625e-05 prot_KAI7835941.1 + pmet_RXN-13641 -> in the 0. RXN-13641No2, no gene assigned.
- 76876.8 Pool -> prot_KAI7835947.1 in the 0. e_KAI7835947.1, no gene assigned.
- 48520.7 Pool -> prot_KAI7835949.1 in the 0. e_KAI7835949.1, no gene assigned.
- 60549.3 Pool -> prot_KAI7835968.1 in the 0. e_KAI7835968.1, no gene assigned.
- 82933.8 Pool -> prot_KAI7835977.1 in the 0. e_KAI7835977.1, no gene assigned.
- 54163 Pool -> prot_KAI7835998.1 in the 0. e_KAI7835998.1, no gene assigned.
- 38029.7 Pool -> prot_KAI7835999.1 in the 0. e_KAI7835999.1, no gene assigned.
- 3.09053e-05 prot_KAI7835999.1 + pmet_RXN-11667 -> in the 0. RXN-11667No1, no gene assigned.
- 4.04025e-05 prot_KAI7835999.1 + pmet_RXN-14271 -> in the 0. RXN-14271No1, no gene assigned.
- 4.2881e-05 prot_KAI7835999.1 + pmet_RXN-12570 -> in the 0. RXN-12570No1, no gene assigned.
- 61682 Pool -> prot_KAI7836009.1 in the 0. e_KAI7836009.1, no gene assigned.
- 33288.5 Pool -> prot_KAI7836016.1 in the 0. e_KAI7836016.1, no gene assigned.
- 78425.1 Pool -> prot_KAI7836039.1 in the 0. e_KAI7836039.1, no gene assigned.
- 1.06115e-05 prot_KAI7836039.1 + pmet_GUANOSINE-DIPHOSPHATASE-RXN -> in the 0. GUANOSINE-DIPHOSPHATASE-RXNNo2, no gene assigned.
- 8.87578e-06 prot_KAI7836039.1 + pmet_RXN0-5073 -> in the 0. RXN0-5073No2, no gene assigned.
- 51836 Pool -> prot_KAI7836043.1 in the 0. e_KAI7836043.1, no gene assigned.
- 45758.9 Pool -> prot_KAI7836103.1 in the 0. e_KAI7836103.1, no gene assigned.
- 75519.7 Pool -> prot_KAI7836112.1 in the 0. e_KAI7836112.1, no gene assigned.
- 108971 Pool -> prot_KAI7836121.1 in the 0. e_KAI7836121.1, no gene assigned.
- 50383.7 Pool -> prot_KAI7836125.1 in the 0. e_KAI7836125.1, no gene assigned.
- 23358.5 Pool -> prot_KAI7836138.1 in the 0. e_KAI7836138.1, no gene assigned.
- 54620.7 Pool -> prot_KAI7836141.1 in the 0. e_KAI7836141.1, no gene assigned.
- 56677.4 Pool -> prot_KAI7836143.1 in the 0. e_KAI7836143.1, no gene assigned.
- 63947.9 Pool -> prot_KAI7836146.1 in the 0. e_KAI7836146.1, no gene assigned.
- 59139 Pool -> prot_KAI7836150.1 in the 0. e_KAI7836150.1, no gene assigned.
- 38724.3 Pool -> prot_KAI7836152.1 in the 0. e_KAI7836152.1, no gene assigned.
- 50868 Pool -> prot_KAI7836164.1 in the 0. e_KAI7836164.1, no gene assigned.
- 78583.6 Pool -> prot_KAI7836183.1 in the 0. e_KAI7836183.1, no gene assigned.
- 2.23746e-05 prot_KAI7836183.1 + pmet_L-GLN-FRUCT-6-P-AMINOTRANS-RXN -> in the 0. L-GLN-FRUCT-6-P-AMINOTRANS-RXNNo2, no gene assigned.
- 79097.2 Pool -> prot_KAI7836192.1 in the 0. e_KAI7836192.1, no gene assigned.
- 56238.2 Pool -> prot_KAI7836200.1 in the 0. e_KAI7836200.1, no gene assigned.
- 44184.1 Pool -> prot_KAI7836238.1 in the 0. e_KAI7836238.1, no gene assigned.
- 2.06803e-06 prot_KAI7836238.1 + pmet_ASPAMINOTRANS-RXN -> in the 0. ASPAMINOTRANS-RXNNo2, no gene assigned.
- 2.32954e-06 prot_KAI7836238.1 + pmet_RXN-10814 -> in the 0. RXN-10814No4, no gene assigned.
- 2.19489e-06 prot_KAI7836238.1 + pmet_TYROSINE-AMINOTRANSFERASE-RXN -> in the 0. TYROSINE-AMINOTRANSFERASE-RXNNo4, no gene assigned.
- 88929.3 Pool -> prot_KAI7836241.1 in the 0. e_KAI7836241.1, no gene assigned.
- 35277.2 Pool -> prot_KAI7836254.1 in the 0. e_KAI7836254.1, no gene assigned.
- 4.18514e-07 prot_KAI7836254.1 + pmet_MALATE-DEH-RXN -> in the 0. MALATE-DEH-RXNNo2, no gene assigned.
- 4.18514e-07 prot_KAI7836254.1 + pmet_R230-RXN -> in the 0. R230-RXNNo2, no gene assigned.
- 140864 Pool -> prot_KAI7836287.1 in the 0. e_KAI7836287.1, no gene assigned.
- 4.03419e-05 prot_KAI7836287.1 + pmet_GLYOHMETRANS-RXN -> in the 0. GLYOHMETRANS-RXNNo1, no gene assigned.
- 1.28204e-05 prot_KAI7836287.1 + pmet_THMPT-SER-RXN -> in the 0. THMPT-SER-RXNNo1, no gene assigned.
- 42531 Pool -> prot_KAI7836294.1 in the 0. e_KAI7836294.1, no gene assigned.
- 38366.2 Pool -> prot_KAI7836301.1 in the 0. e_KAI7836301.1, no gene assigned.
- 0.00028431 prot_KAI7836301.1 + pmet_RXN-10841 -> in the 0. RXN-10841No6, no gene assigned.
- 0.00028431 prot_KAI7836301.1 + pmet_RXN-13363 -> in the 0. RXN-13363No2, no gene assigned.
- 44374.7 Pool -> prot_KAI7836303.1 in the 0. e_KAI7836303.1, no gene assigned.
- 85799.5 Pool -> prot_KAI7836323.1 in the 0. e_KAI7836323.1, no gene assigned.
- 89199 Pool -> prot_KAI7836329.1 in the 0. e_KAI7836329.1, no gene assigned.
- 157781 Pool -> prot_KAI7836350.1 in the 0. e_KAI7836350.1, no gene assigned.
- 38851.6 Pool -> prot_KAI7836362.1 in the 0. e_KAI7836362.1, no gene assigned.
- 22045 Pool -> prot_KAI7836372.1 in the 0. e_KAI7836372.1, no gene assigned.
- 40219.3 Pool -> prot_KAI7836376.1 in the 0. e_KAI7836376.1, no gene assigned.
- 200654 Pool -> prot_KAI7836381.1 in the 0. e_KAI7836381.1, no gene assigned.
- 17193.5 Pool -> prot_KAI7836408.1 in the 0. e_KAI7836408.1, no gene assigned.
- 37248.2 Pool -> prot_KAI7836415.1 in the 0. e_KAI7836415.1, no gene assigned.
- 52051.2 Pool -> prot_KAI7836418.1 in the 0. e_KAI7836418.1, no gene assigned.
- 13549.1 Pool -> prot_KAI7836438.1 in the 0. e_KAI7836438.1, no gene assigned.
- 1.54398e-05 prot_KAI7836438.1 + pmet_dRXN_CYTOCHROME-B5-REDUCTASE-RXN_ENDOPLASMIC_RETICULUM -> in the 0. dRXN_CYTOCHROME-B5-REDUCTASE-RXN_ENDOPLASMIC_RETICULUMNo1, no gene assigned.
- 115523 Pool -> prot_KAI7836442.1 in the 0. e_KAI7836442.1, no gene assigned.
- 25339.1 Pool -> prot_KAI7836445.1 in the 0. e_KAI7836445.1, no gene assigned.
- 62062 Pool -> prot_KAI7836449.1 in the 0. e_KAI7836449.1, no gene assigned.
- 124502 Pool -> prot_KAI7836457.1 in the 0. e_KAI7836457.1, no gene assigned.
- 40651.8 Pool -> prot_KAI7836463.1 in the 0. e_KAI7836463.1, no gene assigned.
- 126206 Pool -> prot_KAI7836464.1 in the 0. e_KAI7836464.1, no gene assigned.
- 4.15574e-06 prot_KAI7836464.1 + pmet_R13051 -> in the 0. R13051No6, no gene assigned.
- 4.54395e-06 prot_KAI7836464.1 + pmet_R13065 -> in the 0. R13065No6, no gene assigned.
- 4.28131e-06 prot_KAI7836464.1 + pmet_R13081 -> in the 0. R13081No6, no gene assigned.
- 44906.2 Pool -> prot_KAI7836476.1 in the 0. e_KAI7836476.1, no gene assigned.
- 17911.1 Pool -> prot_KAI7836477.1 in the 0. e_KAI7836477.1, no gene assigned.
- 1.03003e-05 prot_KAI7836477.1 + pmet_PEPTIDYLPROLYL-ISOMERASE-RXN -> in the 0. PEPTIDYLPROLYL-ISOMERASE-RXNNo6, no gene assigned.
- 22210.4 Pool -> prot_KAI7836522.1 in the 0. e_KAI7836522.1, no gene assigned.
- 21092.1 Pool -> prot_KAI7836523.1 in the 0. e_KAI7836523.1, no gene assigned.
- 47820.1 Pool -> prot_KAI7836528.1 in the 0. e_KAI7836528.1, no gene assigned.
- 44415 Pool -> prot_KAI7836532.1 in the 0. e_KAI7836532.1, no gene assigned.
- 29839.3 Pool -> prot_KAI7836538.1 in the 0. e_KAI7836538.1, no gene assigned.
- 57593.1 Pool -> prot_KAI7836555.1 in the 0. e_KAI7836555.1, no gene assigned.
- 51855.1 Pool -> prot_KAI7836601.1 in the 0. e_KAI7836601.1, no gene assigned.
- 73556.3 Pool -> prot_KAI7836602.1 in the 0. e_KAI7836602.1, no gene assigned.
- 34543.5 Pool -> prot_KAI7836603.1 in the 0. e_KAI7836603.1, no gene assigned.
- 28811.4 Pool -> prot_KAI7836606.1 in the 0. e_KAI7836606.1, no gene assigned.
- 58424.1 Pool -> prot_KAI7836607.1 in the 0. e_KAI7836607.1, no gene assigned.
- 85178 Pool -> prot_KAI7836612.1 in the 0. e_KAI7836612.1, no gene assigned.
- 54352.2 Pool -> prot_KAI7836613.1 in the 0. e_KAI7836613.1, no gene assigned.
- 174387 Pool -> prot_KAI7836621.1 in the 0. e_KAI7836621.1, no gene assigned.
- 98818.9 Pool -> prot_KAI7836622.1 in the 0. e_KAI7836622.1, no gene assigned.
- 43287.6 Pool -> prot_KAI7836625.1 in the 0. e_KAI7836625.1, no gene assigned.
- 124526 Pool -> prot_KAI7836632.1 in the 0. e_KAI7836632.1, no gene assigned.
- 65971.5 Pool -> prot_KAI7836645.1 in the 0. e_KAI7836645.1, no gene assigned.
- 44241.7 Pool -> prot_KAI7836665.1 in the 0. e_KAI7836665.1, no gene assigned.
- 34157.1 Pool -> prot_KAI7836675.1 in the 0. e_KAI7836675.1, no gene assigned.
- 75311.9 Pool -> prot_KAI7836677.1 in the 0. e_KAI7836677.1, no gene assigned.
- 234710 Pool -> prot_KAI7836685.1 in the 0. e_KAI7836685.1, no gene assigned.
- 55972.3 Pool -> prot_KAI7836688.1 in the 0. e_KAI7836688.1, no gene assigned.
- 37381.8 Pool -> prot_KAI7836703.1 in the 0. e_KAI7836703.1, no gene assigned.
- 56654.6 Pool -> prot_KAI7836709.1 in the 0. e_KAI7836709.1, no gene assigned.
- 5.25919e-06 prot_KAI7836709.1 + pmet_RXN-12492 -> in the 0. RXN-12492No2, no gene assigned.
- 54243.1 Pool -> prot_KAI7836711.1 in the 0. e_KAI7836711.1, no gene assigned.
- 63136.4 Pool -> prot_KAI7836713.1 in the 0. e_KAI7836713.1, no gene assigned.
- 26295 Pool -> prot_KAI7836723.1 in the 0. e_KAI7836723.1, no gene assigned.
- 1.7602e-05 prot_KAI7836723.1 + pmet_RXN-13641 -> in the 0. RXN-13641No3, no gene assigned.
- 80029.1 Pool -> prot_KAI7836736.1 in the 0. e_KAI7836736.1, no gene assigned.
- 16443.8 Pool -> prot_KAI7836740.1 in the 0. e_KAI7836740.1, no gene assigned.
- 90502.4 Pool -> prot_KAI7836746.1 in the 0. e_KAI7836746.1, no gene assigned.
- 40278 Pool -> prot_KAI7836759.1 in the 0. e_KAI7836759.1, no gene assigned.
- 34963.9 Pool -> prot_KAI7836794.1 in the 0. e_KAI7836794.1, no gene assigned.
- 73340.8 Pool -> prot_KAI7836814.1 in the 0. e_KAI7836814.1, no gene assigned.
- 8.11747e-06 prot_KAI7836814.1 + pmet_R13051 -> in the 0. R13051No1, no gene assigned.
- 8.61545e-06 prot_KAI7836814.1 + pmet_R13065 -> in the 0. R13065No1, no gene assigned.
- 1.06115e-05 prot_KAI7836814.1 + pmet_R13081 -> in the 0. R13081No1, no gene assigned.
- 88699.5 Pool -> prot_KAI7836818.1 in the 0. e_KAI7836818.1, no gene assigned.
- 7.88661e-05 prot_KAI7836818.1 + pmet_ATPSYN-RXN -> in the 0. ATPSYN-RXNNo4, no gene assigned.
- 53014.4 Pool -> prot_KAI7836819.1 in the 0. e_KAI7836819.1, no gene assigned.
- 45962.7 Pool -> prot_KAI7836861.1 in the 0. e_KAI7836861.1, no gene assigned.
- 0.000221044 prot_KAI7836861.1 + pmet_FADSYN-RXN -> in the 0. FADSYN-RXNNo3, no gene assigned.
- 30292.6 Pool -> prot_KAI7836863.1 in the 0. e_KAI7836863.1, no gene assigned.
- 201850 Pool -> prot_KAI7836873.1 in the 0. e_KAI7836873.1, no gene assigned.
- 5.0632e-05 prot_KAI7836873.1 + pmet_GUANYLCYC-RXN -> in the 0. GUANYLCYC-RXNNo1, no gene assigned.
- 60315.5 Pool -> prot_KAI7836876.1 in the 0. e_KAI7836876.1, no gene assigned.
- 39847.6 Pool -> prot_KAI7836889.1 in the 0. e_KAI7836889.1, no gene assigned.
- 0.000111429 prot_KAI7836889.1 + pmet_RXN-10841 -> in the 0. RXN-10841No7, no gene assigned.
- 19521.3 Pool -> prot_KAI7836907.1 in the 0. e_KAI7836907.1, no gene assigned.
- 37645.2 Pool -> prot_KAI7836927.1 in the 0. e_KAI7836927.1, no gene assigned.
- 5.98207e-07 prot_KAI7836927.1 + pmet_MALATE-DEH-RXN -> in the 0. MALATE-DEH-RXNNo4, no gene assigned.
- 6.16283e-07 prot_KAI7836927.1 + pmet_R230-RXN -> in the 0. R230-RXNNo4, no gene assigned.
- 40975.5 Pool -> prot_KAI7836929.1 in the 0. e_KAI7836929.1, no gene assigned.
- 68595.1 Pool -> prot_KAI7836942.1 in the 0. e_KAI7836942.1, no gene assigned.
- 24158.2 Pool -> prot_KAI7836944.1 in the 0. e_KAI7836944.1, no gene assigned.
- 4.70111e-05 prot_KAI7836944.1 + pmet_RXN-13163 -> in the 0. RXN-13163No2, no gene assigned.
- 4.29947e-05 prot_KAI7836944.1 + pmet_R-2-METHYLMALATE-DEHYDRATASE-RXN -> in the 0. R-2-METHYLMALATE-DEHYDRATASE-RXNNo2, no gene assigned.
- 59885.9 Pool -> prot_KAI7836950.1 in the 0. e_KAI7836950.1, no gene assigned.
- 83486.4 Pool -> prot_KAI7836957.1 in the 0. e_KAI7836957.1, no gene assigned.
- 51996.2 Pool -> prot_KAI7836992.1 in the 0. e_KAI7836992.1, no gene assigned.
- 47895 Pool -> prot_KAI7836995.1 in the 0. e_KAI7836995.1, no gene assigned.
- 20007.7 Pool -> prot_KAI7837008.1 in the 0. e_KAI7837008.1, no gene assigned.
- 45221.9 Pool -> prot_KAI7837013.1 in the 0. e_KAI7837013.1, no gene assigned.
- 33132.3 Pool -> prot_KAI7837048.1 in the 0. e_KAI7837048.1, no gene assigned.
- 33680.8 Pool -> prot_KAI7837049.1 in the 0. e_KAI7837049.1, no gene assigned.
- 29375.8 Pool -> prot_KAI7837050.1 in the 0. e_KAI7837050.1, no gene assigned.
- 57663.6 Pool -> prot_KAI7837057.1 in the 0. e_KAI7837057.1, no gene assigned.
- 72594 Pool -> prot_KAI7837068.1 in the 0. e_KAI7837068.1, no gene assigned.
- 53075.2 Pool -> prot_KAI7837073.1 in the 0. e_KAI7837073.1, no gene assigned.
- 70421.4 Pool -> prot_KAI7837077.1 in the 0. e_KAI7837077.1, no gene assigned.
- 89490.2 Pool -> prot_KAI7837089.1 in the 0. e_KAI7837089.1, no gene assigned.
- 0.000131749 prot_KAI7837089.1 + pmet_SULFATE-ADENYLYLTRANS-RXN -> in the 0. SULFATE-ADENYLYLTRANS-RXNNo1, no gene assigned.
- 43778.1 Pool -> prot_KAI7837094.1 in the 0. e_KAI7837094.1, no gene assigned.
- 65552.7 Pool -> prot_KAI7837105.1 in the 0. e_KAI7837105.1, no gene assigned.
- 44516.3 Pool -> prot_KAI7837113.1 in the 0. e_KAI7837113.1, no gene assigned.
- 24689.9 Pool -> prot_KAI7837115.1 in the 0. e_KAI7837115.1, no gene assigned.
- 5.04156e-06 prot_KAI7837115.1 + pmet_PEPTIDYLPROLYL-ISOMERASE-RXN -> in the 0. PEPTIDYLPROLYL-ISOMERASE-RXNNo7, no gene assigned.
- 27245.1 Pool -> prot_KAI7837122.1 in the 0. e_KAI7837122.1, no gene assigned.
- 56515.8 Pool -> prot_KAI7837126.1 in the 0. e_KAI7837126.1, no gene assigned.
- 67290.3 Pool -> prot_KAI7837147.1 in the 0. e_KAI7837147.1, no gene assigned.
- 44899.3 Pool -> prot_KAI7837150.1 in the 0. e_KAI7837150.1, no gene assigned.
- 31556.1 Pool -> prot_KAI7837151.1 in the 0. e_KAI7837151.1, no gene assigned.
- 72712.6 Pool -> prot_KAI7837180.1 in the 0. e_KAI7837180.1, no gene assigned.
- 20041.6 Pool -> prot_KAI7837191.1 in the 0. e_KAI7837191.1, no gene assigned.
- 13742.7 Pool -> prot_KAI7837215.1 in the 0. e_KAI7837215.1, no gene assigned.
- 43566.4 Pool -> prot_KAI7837227.1 in the 0. e_KAI7837227.1, no gene assigned.
- 53722.5 Pool -> prot_KAI7837229.1 in the 0. e_KAI7837229.1, no gene assigned.
- 6.60127e-06 prot_KAI7837229.1 + pmet_2.6.1.7-RXN -> in the 0. 2.6.1.7-RXNNo1, no gene assigned.
- 57294.4 Pool -> prot_KAI7837241.1 in the 0. e_KAI7837241.1, no gene assigned.
- 24955.1 Pool -> prot_KAI7837251.1 in the 0. e_KAI7837251.1, no gene assigned.
- 45727.7 Pool -> prot_KAI7837257.1 in the 0. e_KAI7837257.1, no gene assigned.
- 55680.6 Pool -> prot_KAI7837259.1 in the 0. e_KAI7837259.1, no gene assigned.
- 38846.6 Pool -> prot_KAI7837262.1 in the 0. e_KAI7837262.1, no gene assigned.
- 42097.1 Pool -> prot_KAI7837271.1 in the 0. e_KAI7837271.1, no gene assigned.
- 25633.7 Pool -> prot_KAI7837276.1 in the 0. e_KAI7837276.1, no gene assigned.
- 77615.6 Pool -> prot_KAI7837279.1 in the 0. e_KAI7837279.1, no gene assigned.
- 48733.9 Pool -> prot_KAI7837290.1 in the 0. e_KAI7837290.1, no gene assigned.
- 44205.8 Pool -> prot_KAI7837291.1 in the 0. e_KAI7837291.1, no gene assigned.
- 58554.3 Pool -> prot_KAI7837295.1 in the 0. e_KAI7837295.1, no gene assigned.
- 0.00010411 prot_KAI7837295.1 + pmet_NADH-DEHYDROG-A-RXN -> in the 0. NADH-DEHYDROG-A-RXNNo1, no gene assigned.
- 39218.5 Pool -> prot_KAI7837306.1 in the 0. e_KAI7837306.1, no gene assigned.
- 27241.7 Pool -> prot_KAI7837330.1 in the 0. e_KAI7837330.1, no gene assigned.
- 60923.1 Pool -> prot_KAI7837331.1 in the 0. e_KAI7837331.1, no gene assigned.
- 47693.8 Pool -> prot_KAI7837343.1 in the 0. e_KAI7837343.1, no gene assigned.
- 23206.5 Pool -> prot_KAI7837353.1 in the 0. e_KAI7837353.1, no gene assigned.
- 44350.2 Pool -> prot_KAI7837354.1 in the 0. e_KAI7837354.1, no gene assigned.
- 5.72519e-06 prot_KAI7837354.1 + pmet_BRANCHED-CHAINAMINOTRANSFERILEU-RXN -> in the 0. BRANCHED-CHAINAMINOTRANSFERILEU-RXNNo1, no gene assigned.
- 4.64826e-06 prot_KAI7837354.1 + pmet_BRANCHED-CHAINAMINOTRANSFERVAL-RXN -> in the 0. BRANCHED-CHAINAMINOTRANSFERVAL-RXNNo1, no gene assigned.
- 4.93342e-06 prot_KAI7837354.1 + pmet_BRANCHED-CHAINAMINOTRANSFERLEU-RXN -> in the 0. BRANCHED-CHAINAMINOTRANSFERLEU-RXNNo1, no gene assigned.
- 149146 Pool -> prot_KAI7837357.1 in the 0. e_KAI7837357.1, no gene assigned.
- 148063 Pool -> prot_KAI7837358.1 in the 0. e_KAI7837358.1, no gene assigned.
- 86207.4 Pool -> prot_KAI7837374.1 in the 0. e_KAI7837374.1, no gene assigned.
- 4.58903e-05 prot_KAI7837374.1 + pmet_SULFATE-ADENYLYLTRANS-RXN -> in the 0. SULFATE-ADENYLYLTRANS-RXNNo2, no gene assigned.
- 51063.3 Pool -> prot_KAI7837378.1 in the 0. e_KAI7837378.1, no gene assigned.
- 434038 Pool -> prot_KAI7837383.1 in the 0. e_KAI7837383.1, no gene assigned.
- 92052.3 Pool -> prot_KAI7837386.1 in the 0. e_KAI7837386.1, no gene assigned.
- 71817 Pool -> prot_KAI7837397.1 in the 0. e_KAI7837397.1, no gene assigned.
- 17546.8 Pool -> prot_KAI7837420.1 in the 0. e_KAI7837420.1, no gene assigned.
- 1.04739e-05 prot_KAI7837420.1 + pmet_PEPTIDYLPROLYL-ISOMERASE-RXN -> in the 0. PEPTIDYLPROLYL-ISOMERASE-RXNNo8, no gene assigned.
- 22743.8 Pool -> prot_KAI7837438.1 in the 0. e_KAI7837438.1, no gene assigned.
- 74545.4 Pool -> prot_KAI7837439.1 in the 0. e_KAI7837439.1, no gene assigned.
- 46617.7 Pool -> prot_KAI7837450.1 in the 0. e_KAI7837450.1, no gene assigned.
- 27248.5 Pool -> prot_KAI7837472.1 in the 0. e_KAI7837472.1, no gene assigned.
- 43180.8 Pool -> prot_KAI7837493.1 in the 0. e_KAI7837493.1, no gene assigned.
- 88924.8 Pool -> prot_KAI7837513.1 in the 0. e_KAI7837513.1, no gene assigned.
- 1.36054e-06 prot_KAI7837513.1 + pmet_R13051 -> in the 0. R13051No3, no gene assigned.
- 2.5422e-06 prot_KAI7837513.1 + pmet_R13065 -> in the 0. R13065No3, no gene assigned.
- 1.72639e-06 prot_KAI7837513.1 + pmet_R13081 -> in the 0. R13081No3, no gene assigned.
- 68013.5 Pool -> prot_KAI7837525.1 in the 0. e_KAI7837525.1, no gene assigned.
- 55436.2 Pool -> prot_KAI7837531.1 in the 0. e_KAI7837531.1, no gene assigned.
- 52350.9 Pool -> prot_KAI7837532.1 in the 0. e_KAI7837532.1, no gene assigned.
- 34038 Pool -> prot_KAI7837539.1 in the 0. e_KAI7837539.1, no gene assigned.
- 68025.3 Pool -> prot_KAI7837558.1 in the 0. e_KAI7837558.1, no gene assigned.
- 21395.9 Pool -> prot_KAI7837566.1 in the 0. e_KAI7837566.1, no gene assigned.
- 40545.7 Pool -> prot_KAI7837580.1 in the 0. e_KAI7837580.1, no gene assigned.
- 40238.5 Pool -> prot_KAI7837586.1 in the 0. e_KAI7837586.1, no gene assigned.
- 0.000375874 prot_KAI7837586.1 + pmet_RXN-10841 -> in the 0. RXN-10841No8, no gene assigned.
- 0.000375874 prot_KAI7837586.1 + pmet_RXN-13363 -> in the 0. RXN-13363No1, no gene assigned.
- 55569.4 Pool -> prot_KAI7837587.1 in the 0. e_KAI7837587.1, no gene assigned.
- 43142.3 Pool -> prot_KAI7837592.1 in the 0. e_KAI7837592.1, no gene assigned.
- 84466.2 Pool -> prot_KAI7837599.1 in the 0. e_KAI7837599.1, no gene assigned.
- 79068.1 Pool -> prot_KAI7837600.1 in the 0. e_KAI7837600.1, no gene assigned.
- 0.000101499 prot_KAI7837600.1 + pmet_ATPSYN-RXN -> in the 0. ATPSYN-RXNNo6, no gene assigned.
- 31737.1 Pool -> prot_KAI7837603.1 in the 0. e_KAI7837603.1, no gene assigned.
- 54962.9 Pool -> prot_KAI7837614.1 in the 0. e_KAI7837614.1, no gene assigned.
- 94883.2 Pool -> prot_KAI7837615.1 in the 0. e_KAI7837615.1, no gene assigned.
- 129318 Pool -> prot_KAI7837616.1 in the 0. e_KAI7837616.1, no gene assigned.
- 152810 Pool -> prot_KAI7837618.1 in the 0. e_KAI7837618.1, no gene assigned.
- 56415.4 Pool -> prot_KAI7837624.1 in the 0. e_KAI7837624.1, no gene assigned.
- 0.000126191 prot_KAI7837624.1 + pmet_ACETOLACTREDUCTOISOM-RXN -> in the 0. ACETOLACTREDUCTOISOM-RXNNo1, no gene assigned.
- 59780.2 Pool -> prot_KAI7837625.1 in the 0. e_KAI7837625.1, no gene assigned.
- 4.99415e-05 prot_KAI7837625.1 + pmet_ACETOLACTREDUCTOISOM-RXN -> in the 0. ACETOLACTREDUCTOISOM-RXNNo2, no gene assigned.
- 56408.4 Pool -> prot_KAI7837626.1 in the 0. e_KAI7837626.1, no gene assigned.
- 9.34531e-05 prot_KAI7837626.1 + pmet_ACETOLACTREDUCTOISOM-RXN -> in the 0. ACETOLACTREDUCTOISOM-RXNNo3, no gene assigned.
- 29715.8 Pool -> prot_KAI7837636.1 in the 0. e_KAI7837636.1, no gene assigned.
- 109621 Pool -> prot_KAI7837637.1 in the 0. e_KAI7837637.1, no gene assigned.
- 1.70857e-05 prot_KAI7837637.1 + pmet_RXN-6622 -> in the 0. RXN-6622No1, no gene assigned.
- 105848 Pool -> prot_KAI7837638.1 in the 0. e_KAI7837638.1, no gene assigned.
- 1.5626e-05 prot_KAI7837638.1 + pmet_RXN-6622 -> in the 0. RXN-6622No2, no gene assigned.
- 32757.3 Pool -> prot_KAI7837639.1 in the 0. e_KAI7837639.1, no gene assigned.
- 95831.2 Pool -> prot_KAI7837648.1 in the 0. e_KAI7837648.1, no gene assigned.
- 79749.4 Pool -> prot_KAI7837666.1 in the 0. e_KAI7837666.1, no gene assigned.
- 1.4291e-05 prot_KAI7837666.1 + pmet_RXN-14037 -> in the 0. RXN-14037No1, no gene assigned.
- 78578.1 Pool -> prot_KAI7837667.1 in the 0. e_KAI7837667.1, no gene assigned.
- 1.86818e-05 prot_KAI7837667.1 + pmet_RXN-14037 -> in the 0. RXN-14037No2, no gene assigned.
- 32250.8 Pool -> prot_KAI7837673.1 in the 0. e_KAI7837673.1, no gene assigned.
- 0.000222246 prot_KAI7837673.1 + pmet_RXN-10841 -> in the 0. RXN-10841No9, no gene assigned.
- 29636.8 Pool -> prot_KAI7837674.1 in the 0. e_KAI7837674.1, no gene assigned.
- 6.22725e-06 prot_KAI7837674.1 + pmet_dRXN_CYTOCHROME-B5-REDUCTASE-RXN_ENDOPLASMIC_RETICULUM -> in the 0. dRXN_CYTOCHROME-B5-REDUCTASE-RXN_ENDOPLASMIC_RETICULUMNo2, no gene assigned.
- 67939.1 Pool -> prot_KAI7837675.1 in the 0. e_KAI7837675.1, no gene assigned.
- 62776.6 Pool -> prot_KAI7837690.1 in the 0. e_KAI7837690.1, no gene assigned.
- 33035.8 Pool -> prot_KAI7837698.1 in the 0. e_KAI7837698.1, no gene assigned.
- 32686.1 Pool -> prot_KAI7837708.1 in the 0. e_KAI7837708.1, no gene assigned.
- 21996.4 Pool -> prot_KAI7837710.1 in the 0. e_KAI7837710.1, no gene assigned.
- 3.84371e-05 prot_KAI7837710.1 + pmet_ENZRXN-201-RXN -> in the 0. ENZRXN-201-RXNNo2, no gene assigned.